# Lipid metabolism > fatty acid biosynthesis > endoplasmic reticulum-localized fatty acid elongase (FAE) system > fatty acid elongation complex

Organism: Actinidia chinensis
Source: MapMan bin assignment (PLAZA 5.0)

Lipid metabolism > fatty acid biosynthesis > endoplasmic reticulum-localized fatty acid elongase (FAE) system > fatty acid elongation complex > 3-ketoacyl-CoA reductase (KCR) (5):
- Actinidia05954
- Actinidia08107
- Actinidia30695
- Actinidia36149
- Actinidia37462

Lipid metabolism > fatty acid biosynthesis > endoplasmic reticulum-localized fatty acid elongase (FAE) system > fatty acid elongation complex > 3-hydroxyacyl-CoA dehydratase (HCD) (2):
- Actinidia28826
- Actinidia30847

Lipid metabolism > fatty acid biosynthesis > endoplasmic reticulum-localized fatty acid elongase (FAE) system > fatty acid elongation complex > enoyl-CoA reductase (ECR) (1):
Actinidia07729

Lipid metabolism > fatty acid biosynthesis > endoplasmic reticulum-localized fatty acid elongase (FAE) system > fatty acid elongation complex > condensing enzyme activities (30):
- Actinidia00008
- Actinidia00206
- Actinidia00209
- Actinidia00530
- Actinidia01323
- Actinidia03091
- Actinidia03774
- Actinidia04500
- Actinidia07076
- Actinidia13265
- Actinidia13660
- Actinidia13848
- Actinidia14628
- Actinidia14888
- Actinidia15697
- Actinidia20279
- Actinidia20467
- Actinidia22540
- Actinidia26300
- Actinidia26431
- Actinidia29295
- Actinidia29557
- Actinidia29818
- Actinidia34621
- Actinidia37255
- Actinidia38002
- Actinidia38540
- Actinidia39040
- Actinidia39045
- Actinidia40101

Identifier: 5.1.6.1
Parent bin: Lipid metabolism > fatty acid biosynthesis > endoplasmic reticulum-localized fatty acid elongase (FAE) system
Child terms with annotated genes: Lipid metabolism > fatty acid biosynthesis > endoplasmic reticulum-localized fatty acid elongase (FAE) system > fatty acid elongation complex > 3-ketoacyl-CoA reductase (KCR) (5); Lipid metabolism > fatty acid biosynthesis > endoplasmic reticulum-localized fatty acid elongase (FAE) system > fatty acid elongation complex > 3-hydroxyacyl-CoA dehydratase (HCD) (2); Lipid metabolism > fatty acid biosynthesis > endoplasmic reticulum-localized fatty acid elongase (FAE) system > fatty acid elongation complex > enoyl-CoA reductase (ECR) (1); Lipid metabolism > fatty acid biosynthesis > endoplasmic reticulum-localized fatty acid elongase (FAE) system > fatty acid elongation complex > condensing enzyme activities (30)
